Exchange and demand reactions in unclassified Butyricimonas (metagenomic species pangenome msp_1340)
Subsystem of Gut microbiome atlas model msp_1340, a genome-scale metabolic model of unclassified Butyricimonas (metagenomic species pangenome msp_1340). It holds 134 reactions.

Boundary reactions, boundary, both ways: Cl-; Cu2+; Mg; Ca2+; H2O; H2; Fe2+; fe3; L-Alanine; L-Arginine; L-Asparagine; L-Aspartate; L-Cysteine; L-Glutamate; L-Glutamine; L-Histidine; L-Isoleucine; L-Leucine; L-Lysine; L-Methionine; L-Phenylalanine; L-Threonine; L-Tryptophan; L-Tyrosine; L-Valine; Glycine; L-Proline; Mn2+; Co2+; Folate; H+; Zn2+; L-Serine.
Boundary reactions, boundary, closed by default: Sulfate; NH3; Nitrite; O2; H2S; Amylotriose; BIOT; Cytidine; Cytosine; D-Alanine; Deoxyguanosine; Deoxyinosine; Deoxyuridine; D-Serine; Glycerol; GSH; Guanine; Homocysteine; L-Inositol; Ornithine; PPi; XAN; 5'-Deoxyadenosine; BET; Calomide; Carnosine; Cbl; Cys-Gly; Dulcose; Glycolaldehyde; Maltohexaose; Methanol; N-Acetyl-D-glucosamine; PM; Putrescine; Sorbitol; Spermidine; Taurine; Thiamin; TRHL; Oxidized glutathione; Adenine; Nicotinamide; 4-Hydroxybenzoate; D-Glutamate; Siroheme; Menaquinone 7; 2-Demethylmenaquinone 8; Menaquinone 8; Ubiquinone-8; ABEE; Neu5Ac; Nicotinamide ribonucleotide; 1,2-Diacyl-sn-glycerol dioctadecanoyl; L-Fucose; Amylose; Melitose; H2O2; Sulfite.
Boundary reactions, boundary, leaves the system: Biomass; Butyrate; D-Lactate; Ethanol; Formate; Propionate; CO2; Acetate; Succinate; (S,S)-2,3-Butanediol; Acetaldehyde; Choline; Acetoacetate; Formaldehyde; Fumarate; indol; Isovaleric acid.
Boundary reactions, boundary, enters the system: Phosphate; D-Glucose; Adenosine; AMP; Deoxyadenosine; Deoxycytidine; D-Ribose; Heme; HYXN; Inosine; LACT; L-Arabinose; Maltose; Niacin; Pyridoxal; Riboflavin; Sucrose; Uracil; Uridine; PAN; D-Fructose; D-Mannose; beta D-Galactose; Starch; Melibiose.